Organism: Tarenaya hassleriana
Source: MapMan bin assignment (PLAZA 5.0)

Genes assigned to this bin (9):
THA.LOC104799250, THA.LOC104801091, THA.LOC104802182, THA.LOC104808607, THA.LOC104817476, THA.LOC104822604, THA.LOC104827290, THA.LOC104827701, THA.LOC104827702

MapMan bin: Phytohormone action > ethylene > perception and signal transduction > receptor protein (ETR/ERS)
Identifier: 11.5.2.1
Parent bin: Phytohormone action > ethylene > perception and signal transduction
